Organism: Haploplasma axanthum NCTC10138, genome GCF_900660745.1 (Mycoplasmota); 10 of 16 orthologous groups of one pathway present.

- RsmA, 16S rRNA A1518 and A1519 N6-dimethyltransferase RsmA/KsgA/DIM1 (COG0030; EC 2.1.1.182): EXC62_RS00530 (WP_026390714.1, 261 aa)
  adenosine(1518)/adenosine(1519) in 16S rRNA + 4 S-adenosyl-L-methionine = N(6)-dimethyladenosine(1518)/N(6)-dimethyladenosine(1519) in 16S rRNA + 4 S-adenosyl-L-homocysteine + 4 H(+)
- RsmC, 16S rRNA G1207 or 23S rRNA G1835 methylase RsmC/RlmG (COG2813; EC 2.1.1.172;EC 2.1.1.174): EXC62_RS02695 (WP_026390567.1, 196 aa)
  guanosine(1207) in 16S rRNA + S-adenosyl-L-methionine = N(2)-methylguanosine(1207) in 16S rRNA + S-adenosyl-L-homocysteine + H(+); guanosine(1835) in 23S rRNA + S-adenosyl-L-methionine = N(2)-methylguanosine(1835) in 23S rRNA + S-adenosyl-L-homocysteine + H(+)
- RsmD, 16S rRNA G966 N2-methylase RsmD (COG0742; EC 2.1.1.171): EXC62_RS06130 (WP_026391120.1, 179 aa)
  guanosine(966) in 16S rRNA + S-adenosyl-L-methionine = N(2)-methylguanosine(966) in 16S rRNA + S-adenosyl-L-homocysteine + H(+)
- RsmE, 16S rRNA U1498 N3-methylase RsmE (COG1385; EC 2.1.1.193): EXC62_RS06870 (WP_162140079.1, 226 aa)
  uridine(1498) in 16S rRNA + S-adenosyl-L-methionine = N(3)-methyluridine(1498) in 16S rRNA + S-adenosyl-L-homocysteine + H(+)
- RsmG, 16S rRNA G527 N7-methylase RsmG (COG0357; EC 2.1.1.170): EXC62_RS00395 (WP_026390737.1, 231 aa)
  guanosine(527) in 16S rRNA + S-adenosyl-L-methionine = N(7)-methylguanosine(527) in 16S rRNA + S-adenosyl-L-homocysteine
- RmsH, 16S rRNA C1402 N4-methylase RsmH (COG0275; EC 2.1.1.199): EXC62_RS06270 (WP_026391142.1, 300 aa)
  cytidine(1402) in 16S rRNA + S-adenosyl-L-methionine = N(4)-methylcytidine(1402) in 16S rRNA + S-adenosyl-L-homocysteine + H(+)
- RsmI, 16S rRNA C1402 (ribose-2'-O) methylase RsmI (COG0313; EC 2.1.1.198): EXC62_RS02510 (WP_162140327.1, 280 aa)
  cytidine(1402) in 16S rRNA + S-adenosyl-L-methionine = 2'-O-methylcytidine(1402) in 16S rRNA + S-adenosyl-L-homocysteine + H(+)
- RimM, 16S rRNA maturation factor RimM (COG0806): EXC62_RS07845 (WP_035375618.1, 159 aa)
- RsuA, 16S rRNA U516 or 23S rRNA U2605 pseudouridylate synthase RsuA (COG1187; EC 5.4.99.19): EXC62_RS03175 (WP_084156700.1, 261 aa), EXC62_RS05255 (WP_026390023.1, 243 aa), EXC62_RS07965 (WP_162140137.1, 229 aa)
  uridine(516) in 16S rRNA = pseudouridine(516) in 16S rRNA
- YbeY, 16S rRNA maturation RNase YbeY (COG0319): EXC62_RS06855 (WP_026389925.1, 140 aa)
Not found in this genome: RsmB (COG0144), IMP4 (COG2136), Nop10 (COG2260), Tsr3 (COG2042), GAR1 (COG3277), RlmE (COG0293)

Pathway or system: 16S rRNA modification.
